# Galactose metabolism - Candidatus Endomicrobiellum trichonymphae Rs-D17 genomovar Ri2008
KEGG pathway rsd00052
Organism: Candidatus Endomicrobiellum trichonymphae Rs-D17 genomovar Ri2008 (Prokaryotes > Bacteria > Elusimicrobiota > Endomicrobiellum)
Projected from a reference pathway through KEGG orthologs, so not all of it need apply to this organism.
Only part of this genome's gene assignments is listed here.
Class: Metabolism > Carbohydrate metabolism

Reactions
  D-Tagatose 6-phosphate <=> D-Tagatose 1,6-bisphosphate. D-Tagatose 6-phosphate + ATP <=> D-Tagatose 1,6-bisphosphate + ADP (R03236, EC 2.7.1.11). Catalysed by 6-phosphofructokinase 1: TGRD_303, TGRD_308.
  D-Tagatose 6-phosphate <=> D-Tagatose 1,6-bisphosphate. CTP + D-Tagatose 6-phosphate <=> CDP + D-Tagatose 1,6-bisphosphate (R03237, EC 2.7.1.11). Catalysed by 6-phosphofructokinase 1: TGRD_303, TGRD_308.
  D-Tagatose 6-phosphate <=> D-Tagatose 1,6-bisphosphate. UTP + D-Tagatose 6-phosphate <=> UDP + D-Tagatose 1,6-bisphosphate (R03238, EC 2.7.1.11). Catalysed by 6-phosphofructokinase 1: TGRD_303, TGRD_308.
  D-Tagatose 6-phosphate <=> D-Tagatose 1,6-bisphosphate. ITP + D-Tagatose 6-phosphate <=> IDP + D-Tagatose 1,6-bisphosphate (R03239, EC 2.7.1.11). Catalysed by 6-phosphofructokinase 1: TGRD_303, TGRD_308.
